Organism: Hordeum vulgare
Source: MapMan bin assignment (PLAZA 5.0)

Genes assigned to this bin (4):
Horvu_MOREX_7H01G256800, Horvu_MOREX_2H01G523100, Horvu_MOREX_3H01G508000, Horvu_MOREX_6H01G333100

MapMan bin: Cell cycle organisation > mitosis and meiosis > sister chromatid separation > cohesin establishment > cohesin cofactor (PDS5)
Identifier: 13.3.4.3.2
Parent bin: Cell cycle organisation > mitosis and meiosis > sister chromatid separation > cohesin establishment
